Organism: Thermobrachium celere DSM 8682. Proteins placed by automatic annotation (unreviewed entries).

Sub-pathway: FAD from FMN
Step 1 of 1: FAD synthase (EC 2.7.7.2); riboflavin kinase (EC 2.7.1.26). Genes: TCEL_01870 (R7RRH3)
  FMN + ATP + H(+) = FAD + diphosphate [RHEA:17237]
  riboflavin + ATP = FMN + ADP + H(+) [RHEA:14357]

Pathway: FAD biosynthesis (cofactor biosynthesis) in Thermobrachium celere DSM 8682.
